One subsystem of EMBL GEMs Glutamicibacter mysorens NBRC 103060, a genome-scale metabolic model of Glutamicibacter mysorens NBRC 103060: 8 reactions and 8 genes.
The model file names no subsystems; reactions are grouped by the subsystem or pathway that their identifiers have in BiGG, VMH, KEGG or MetaCyc, so a group may be only a fragment of its pathway.

reaction | equation | compartment | EC | gene rule | PMID
4 hydroxyphenylacetate 3 monooxygenase FADH2 | FADH2 + O2 + 4-Hydroxyphenylacetate -> FAD + H2O + 3-4-Dihydroxyphenylacetate | cytosol | 1.14.14.9 | WP_066142665.1 or WP_066143220.1 | -
3 4 dihydroxyphenylacetate 2 3 dioxygenase | O2 + 3-4-Dihydroxyphenylacetate -> H+ + 2-Hydroxy-5-carboxymethylmuconate-Semialdehyde | cytosol | 1.13.11.15 | - | -
4 carboxy 2 hydroxymuconate 6 semialdehyde dehydrogenase | H2O + NAD+ + 2-Hydroxy-5-carboxymethylmuconate-Semialdehyde -> 2 H+ + NADH + 5-Carboxymethyl-2-hydroxymuconate | cytosol | 1.2.1.60 | WP_038991335.1 | -
5 carboxymethyl 2 hydroxymuconate delta isomerase | 5-Carboxymethyl-2-hydroxymuconate -> 5-Carboxy-2-oxohept-3-enedioate | cytosol | 5.3.3.10 | - | -
5 carboxy 2 oxohept 3 enedioate decarboxylation | H+ + 5-Carboxy-2-oxohept-3-enedioate -> CO2 + 2-Hydroxyhepta-2-4-dienedioate | cytosol | - | WP_066137873.1 | -
2hh24dd hydratase | H2O + 2-Hydroxyhepta-2-4-dienedioate -> 4-Hydroxy-2-ketopimelate | cytosol | - | WP_066139224.1 or WP_066140095.1 | -
4h2kpi Lyase | 4-Hydroxy-2-ketopimelate -> Pyruvate + Succinic semialdehyde | cytosol | 4.1.2.52 | WP_066140383.1 | -
4 hydroxyphenylacetate 3 monooxygenase nadh | H+ + NADH + O2 + 4-Hydroxyphenylacetate -> H2O + NAD+ + 3-4-Dihydroxyphenylacetate | cytosol | 1.14.14.9 | WP_066142660.1 or WP_066142665.1 or WP_066143220.1 | -

Genes: WP_066139224.1, WP_066140095.1, WP_066140383.1, WP_066142665.1, WP_066143220.1, WP_038991335.1, WP_066142660.1, WP_066137873.1

Subsystem: 4 hydroxyphenylacetate catabolism